Pathway: Teichoic acid biosynthesis - Liquorilactobacillus mali
KEGG pathway lmal00552
Organism: Liquorilactobacillus mali (Prokaryotes > Bacteria > Bacilli > Liquorilactobacillus)
Derived from the reference map by orthology, which does not show that the pathway is active here.
Only part of this genome's gene assignments is listed here.
Class: Metabolism > Glycan biosynthesis and metabolism

Teichoic acids (TAs) are a class of cell surface glycopolymers found in the cell wall of Gram-positive bacteria. They are anionic polymers consisting of glycerol phosphate (GroP) or ribitol phosphate (RboP) repeat units linked by phosphodiester bonds. There are two types of teichoic acids: wall teichoic acid (WTA), which is attached to peptidoglycan by a disaccharide linkage unit, and lipoteichoic acid (LTA), which is attached to the plasma membrane by the Glc-DAG anchor. The repat units of both WTA and LTA may further be modified by glycosyl residues and/or D-alanine esters, generating structural variations.

## Reactions
- di-trans,poly-cis-Undecaprenyl diphosphate => di-trans,poly-cis-Undecaprenyl phosphate. di-trans,poly-cis-Undecaprenyl diphosphate + H2O <=> di-trans,poly-cis-Undecaprenyl phosphate + Orthophosphate (R05627, EC 3.6.1.27). Catalysed by undecaprenyl-diphosphatase: LM596_11580.
- D-Alanine + (DAG)1 (Glc)2 (GlcNAc)1 (Gro)2 (*)1 (P)2 => (Ala)1 (DAG)1 (Glc)2 (GlcNAc)1 (Gro)2 (*)1 (P)2. ATP + D-Alanine + G13185 <=> AMP + Diphosphate + G13186 (R12812, EC 6.1.1.13). Catalysed by membrane protein involved in D-alanine export: dltB (LM596_04020); D-alanine--poly(phosphoribitol) ligase subunit 2: dltC (LM596_04025).
- D-Alanine + (DAG)1 (Gal)2 (Glc)1 (Gro)2 (*)1 (P)2 => (Ala)1 (DAG)1 (Gal)2 (Glc)1 (Gro)2 (*)1 (P)2. ATP + D-Alanine + G13192 <=> AMP + Diphosphate + G13193 (R12904, EC 6.1.1.13). Catalysed by membrane protein involved in D-alanine export: dltB; D-alanine--poly(phosphoribitol) ligase subunit 2: dltC.
- UDP-N-acetyl-D-glucosamine + di-trans,poly-cis-Undecaprenyl phosphate => N-Acetyl-alpha-D-glucosaminyl-diphospho-ditrans,octacis-undecaprenol. UDP-N-acetyl-D-glucosamine + di-trans,poly-cis-Undecaprenyl phosphate <=> N-Acetyl-alpha-D-glucosaminyl-diphospho-ditrans,octacis-undecaprenol + UMP (R12859, EC 2.7.8.33). Catalysed by UDP-GlcNAc:undecaprenyl-phosphate/decaprenyl-phosphate GlcNAc-1-phosphate transferase: LM596_03165.
- N-Acetyl-alpha-D-glucosaminyl-diphospho-ditrans,octacis-undecaprenol + UDP-N-acetyl-D-mannosamine => N-Acetyl-beta-D-mannosaminyl-(1->4)-N-acetyl-alpha-D-glucosaminyl-diphospho-ditrans,octacis-undecaprenol. UDP-N-acetyl-D-mannosamine + N-Acetyl-alpha-D-glucosaminyl-diphospho-ditrans,octacis-undecaprenol <=> N-Acetyl-beta-D-mannosaminyl-(1->4)-N-acetyl-alpha-D-glucosaminyl-diphospho-ditrans,octacis-undecaprenol + UDP (R06129, EC 2.4.1.187). Catalysed by N-acetylglucosaminyldiphosphoundecaprenol N-acetyl-beta-D-mannosaminyltransferase: LM596_02835.
- D-Alanine + alpha-Glycosylated WTA => (Ala)1 (Glc)1 (GlcNAc)1 (Gro)2 (ManNAc)1 (*)1 (P)2 (PP-Und)1. ATP + D-Alanine + alpha-Glycosylated WTA <=> AMP + Diphosphate + G13180 (R12863, EC 6.1.1.13). Catalysed by membrane protein involved in D-alanine export: dltB; D-alanine--poly(phosphoribitol) ligase subunit 2: dltC.
- D-Alanine + beta-Glycosylated WTA => (Ala)1 (Glc)1 (GlcNAc)1 (Gro)1 (ManNAc)1 (Rib-ol)2 (*)1 (P)3 (PP-Und)1. ATP + D-Alanine + beta-Glycosylated WTA <=> AMP + Diphosphate + G13171 (R12867, EC 6.1.1.13). Catalysed by membrane protein involved in D-alanine export: dltB; D-alanine--poly(phosphoribitol) ligase subunit 2: dltC.
- D-Alanine + alpha-O-GlcNAcylated WTA => (Ala)1 (GlcNAc)2 (Gro)2 (ManNAc)1 (Rib-ol)1 (*)1 (P)3 (PP-Und)1. ATP + D-Alanine + alpha-O-GlcNAcylated WTA <=> AMP + Diphosphate + G13175 (R12871, EC 6.1.1.13). Catalysed by membrane protein involved in D-alanine export: dltB; D-alanine--poly(phosphoribitol) ligase subunit 2: dltC.
- D-Alanine + beta-O-GlcNAcylated WTA => (Ala)1 (GlcNAc)2 (Gro)2 (ManNAc)1 (Rib-ol)1 (*)1 (P)3 (PP-Und)1. ATP + D-Alanine + beta-O-GlcNAcylated WTA <=> AMP + Diphosphate + G13177 (R12873, EC 6.1.1.13). Catalysed by membrane protein involved in D-alanine export: dltB; D-alanine--poly(phosphoribitol) ligase subunit 2: dltC.
- D-Alanine + (GlcNAc)2 (Gro)2 (ManNAc)1 (Rib-ol)1 (*)1 (P)3 (PP-Und)1 => (Ala)1 (GlcNAc)2 (Gro)2 (ManNAc)1 (Rib-ol)1 (*)1 (P)3 (PP-Und)1. ATP + D-Alanine + G13178 <=> AMP + Diphosphate + G13179 (R12875, EC 6.1.1.13). Catalysed by membrane protein involved in D-alanine export: dltB; D-alanine--poly(phosphoribitol) ligase subunit 2: dltC.
- Phosphatidylglycerol + Glc2-DAG => GroP-Glc2DAG. Phosphatidylglycerol + Glc2-DAG <=> 1,2-Diacyl-sn-glycerol + GroP-Glc2DAG (R12900, EC 2.7.8.20). Catalysed by lipoteichoic acid synthase: LM596_08860, LM596_09095.
- Phosphatidylglycerol + GroP-Glc2DAG => Polyglycerolphosphate lipoteichoic acid. n Phosphatidylglycerol + GroP-Glc2DAG <=> n 1,2-Diacyl-sn-glycerol + Polyglycerolphosphate lipoteichoic acid (R12901). Catalysed by lipoteichoic acid synthase: LM596_08860, LM596_09095.
- UDP-D-glucose + 1,2-Diacyl-sn-glycerol => alpha-Glc-DAG. UDP-D-glucose + 1,2-Diacyl-sn-glycerol <=> UDP + alpha-Glc-DAG (R12902, EC 2.4.1.337). Catalysed by 1,2-diacylglycerol 3-alpha-glucosyltransferase: LM596_09115.
- UDP-D-galactose + alpha-Glc-DAG => GalGlc-DAG. UDP-D-galactose + alpha-Glc-DAG <=> UDP + GalGlc-DAG (R12903, EC 2.4.1.-). Catalysed by 1,2-diacylglycerol-3-alpha-glucose alpha-1,2-galactosyltransferase: LM596_09110.
- Phosphatidylglycerol + GroP-Gal-Glc-DAG => Polyglycerolphosphate lipoteichoic acid. n Phosphatidylglycerol + GroP-Gal-Glc-DAG <=> n 1,2-Diacyl-sn-glycerol + Polyglycerolphosphate lipoteichoic acid (R12813). Catalysed by lipoteichoic acid synthase: LM596_08860, LM596_09095.

## Other genes on the map
- LM596_01605: LytR family transcriptional regulator [K01005; EC 2.7.8.-]
